AMP biosynthesis via salvage pathway in Streptomyces paradoxus

Class: Purine metabolism. Proteins placed by automatic annotation (unreviewed entries).

Sub-pathway: AMP from ADP
Step 1 of 1: adenylate kinase (EC 2.7.4.3). Genes: adk (HNR57_002233, A0A7W9T920)
  AMP + ATP = 2 ADP [RHEA:12973]

Sub-pathway: AMP from adenine
Step 1 of 1: adenine phosphoribosyltransferase (EC 2.4.2.7). Genes: apt (HNR57_004252, A0A7W9WJ94)
  AMP + diphosphate = 5-phospho-alpha-D-ribose 1-diphosphate + adenine [RHEA:16609]
